Pathway: Chloroalkane and chloroalkene degradation - Polaromonas vacuolata
KEGG pathway pvac00625
Organism: Polaromonas vacuolata (Prokaryotes > Bacteria > Betaproteobacteria > Polaromonas)
Derived from the reference map by orthology, which does not show that the pathway is active here.
Class: Metabolism > Xenobiotics biodegradation and metabolism

Reactions:
* 1,2-Dichloroethane => 2-Chloroethanol. 1,2-Dichloroethane + H2O <=> 2-Chloroethanol + Hydrochloric acid (R05284, EC 3.8.1.5). Catalysed by haloalkane dehalogenase: dhlA_1 (HC248_01694).
* 2-Chloroethanol => Chloroacetaldehyde. 2-Chloroethanol + 2 Ferricytochrome c <=> Chloroacetaldehyde + 2 Ferrocytochrome c + 2 H+ (R05285, EC 1.1.2.8). Catalysed by alcohol dehydrogenase (cytochrome c): qbdA_2 (HC248_03036).
* Chloroacetaldehyde => Chloroacetic acid. Chloroacetaldehyde + NAD+ + H2O <=> Chloroacetic acid + NADH + H+ (R05286, EC 1.2.1.3). Catalysed by aldehyde dehydrogenase (NAD+): ald (HC248_01696), puuC (HC248_02097).
* Chloroacetic acid => Glycolate. Chloroacetic acid + H2O <=> Glycolate + Hydrochloric acid (R05287, EC 3.8.1.2, 3.8.1.3). Catalysed by 2-haloacid dehalogenase: HC248_03238; haloacetate dehalogenase: HC248_00263, HC248_01382.
* trans-1,3-Dichloropropene => trans-3-Chloro-2-propene-1-ol. trans-1,3-Dichloropropene + H2O <=> trans-3-Chloro-2-propene-1-ol + Hydrochloric acid (R05367, EC 3.8.1.5). Catalysed by haloalkane dehalogenase: dhlA_1.
* trans-3-Chloro-2-propene-1-ol => trans-3-Chloroallyl aldehyde. trans-3-Chloro-2-propene-1-ol + NAD+ <=> trans-3-Chloroallyl aldehyde + NADH + H+ (R05233, EC 1.1.1.1). Catalysed by S-(hydroxymethyl)glutathione dehydrogenase / alcohol dehydrogenase: flhA_2 (HC248_01522).
* trans-3-Chloroallyl aldehyde => trans-3-Chloroacrylic acid. trans-3-Chloroallyl aldehyde + H2O <=> trans-3-Chloroacrylic acid + 2 H+ (R05237, EC 1.2.1.3). Catalysed by aldehyde dehydrogenase (NAD+): ald, puuC.
* cis-1,3-Dichloropropene => cis-3-Chloro-2-propene-1-ol. cis-1,3-Dichloropropene + H2O <=> cis-3-Chloro-2-propene-1-ol + Hydrochloric acid (R05368, EC 3.8.1.5). Catalysed by haloalkane dehalogenase: dhlA_1.
* cis-3-Chloro-2-propene-1-ol => cis-3-Chloroallyl aldehyde. cis-3-Chloro-2-propene-1-ol + NAD+ <=> cis-3-Chloroallyl aldehyde + NADH + H+ (R05234, EC 1.1.1.1). Catalysed by S-(hydroxymethyl)glutathione dehydrogenase / alcohol dehydrogenase: flhA_2.
* cis-3-Chloroallyl aldehyde => cis-3-Chloroacrylic acid. cis-3-Chloroallyl aldehyde + H2O <=> cis-3-Chloroacrylic acid + 2 H+ (R05238, EC 1.2.1.3). Catalysed by aldehyde dehydrogenase (NAD+): ald, puuC.
